Pathway: Tryptophan metabolism - Hemicordylus capensis (graceful crag lizard)
KEGG pathway hcg00380
Organism: Hemicordylus capensis (graceful crag lizard) (Eukaryotes > Animals > Reptiles > Squamata)
The steps and any description are KEGG's general ones. This genome's genes are matched to them by orthology.
Class: Metabolism > Amino acid metabolism

Tryptophan metabolism, tryptophan => kynurenine => 2-aminomuconate (module M00038, complete in this genome):
(1) L-Tryptophan => L-Formylkynurenine. L-Tryptophan + Oxygen <=> L-Formylkynurenine (R00678, EC 1.13.11.11, 1.13.11.52). Catalysed by tryptophan 2,3-dioxygenase: TDO2 (128327370); indoleamine 2,3-dioxygenase: 128334000.
(2) L-Formylkynurenine => L-Kynurenine. L-Formylkynurenine + H2O <=> Formate + L-Kynurenine (R01959, EC 3.5.1.9). Catalysed by arylformamidase: AFMID (128346904).
(3) L-Kynurenine => 3-Hydroxy-L-kynurenine. L-Kynurenine + Oxygen + NADPH + H+ <=> 3-Hydroxy-L-kynurenine + NADP+ + H2O (R01960, EC 1.14.13.9). Catalysed by kynurenine 3-monooxygenase: KMO (128341167).
(4) 3-Hydroxy-L-kynurenine => 3-Hydroxyanthranilate. 3-Hydroxy-L-kynurenine + H2O <=> 3-Hydroxyanthranilate + L-Alanine (R02668, EC 3.7.1.3). Catalysed by kynureninase: KYNU (128339239).
(5) 3-Hydroxyanthranilate => 2-Amino-3-carboxymuconate semialdehyde. 3-Hydroxyanthranilate + Oxygen <=> 2-Amino-3-carboxymuconate semialdehyde (R02665, EC 1.13.11.6). Catalysed by 3-hydroxyanthranilate 3,4-dioxygenase: HAAO (128351722).
(6) 2-Amino-3-carboxymuconate semialdehyde => 2-Aminomuconate semialdehyde. 2-Amino-3-carboxymuconate semialdehyde <=> 2-Aminomuconate semialdehyde + CO2 (R04323, EC 4.1.1.45). Catalysed by aminocarboxymuconate-semialdehyde decarboxylase: ACMSD (128326569).
(7) 2-Aminomuconate semialdehyde => 2-Aminomuconate. 2-Aminomuconate semialdehyde + NAD+ + H2O <=> 2-Aminomuconate + H+ + NADH (R03889, EC 1.2.1.32). Catalysed by aminomuconate-semialdehyde dehydrogenase: ALDH8A1 (128341737).

Melatonin biosynthesis, animals, tryptophan => serotonin => melatonin (module M00037, complete in this genome):
(1) L-Tryptophan => 5-Hydroxy-L-tryptophan. Tetrahydrobiopterin + L-Tryptophan + Oxygen <=> 5-Hydroxy-L-tryptophan + Dihydrobiopterin + H2O (R01814, EC 1.14.16.4). Catalysed by tryptophan 5-monooxygenase: TPH2 (128325738), TPH1 (128343186).
(2) 5-Hydroxy-L-tryptophan => Serotonin. 5-Hydroxy-L-tryptophan <=> Serotonin + CO2 (R02701, EC 4.1.1.28). Catalysed by aromatic-L-amino-acid/L-tryptophan decarboxylase: DDC (128330394).
(3) Serotonin => N-Acetylserotonin. Acetyl-CoA + Serotonin <=> CoA + N-Acetylserotonin (R02911, EC 2.3.1.87). Catalysed by arylalkylamine N-acetyltransferase: AANAT (128343243).
(4) N-Acetylserotonin => Melatonin. S-Adenosyl-L-methionine + N-Acetylserotonin <=> S-Adenosyl-L-homocysteine + Melatonin (R03130, EC 2.1.1.4). Catalysed by acetylserotonin O-methyltransferase: 128350417, ASMT (128351472).

Further reactions:
* L-Tryptophan => Tryptamine. L-Tryptophan <=> Tryptamine + CO2 (R00685, EC 4.1.1.105, 4.1.1.28). Catalysed by aromatic-L-amino-acid/L-tryptophan decarboxylase: DDC.
* 3-Hydroxyanthranilate => Cinnavalininate. 2 3-Hydroxyanthranilate + 4 Oxygen <=> Cinnavalininate + 2 Superoxide + 2 Hydrogen peroxide + 2 H+ (R02670, EC 1.11.1.6). Catalysed by catalase: CAT (128327084).
* Indole-3-acetaldehyde => Indole-3-acetate. Indole-3-acetaldehyde + NAD+ + H2O <=> Indole-3-acetate + NADH + H+ (R02678, EC 1.2.1.3). Catalysed by aldehyde dehydrogenase (NAD+): ALDH16A1 (128330157), ALDH3A2 (128335894), ALDH2 (128337836); aldehyde dehydrogenase family 9 member A1: ALDH9A1 (128323775); aldehyde dehydrogenase family 7 member A1: ALDH7A1 (128328085).
* L-Tryptophan => Indolepyruvate. L-Tryptophan + H2O + Oxygen <=> Indolepyruvate + Ammonia + Hydrogen peroxide (R00677, EC 1.4.3.2). Catalysed by L-amino-acid oxidase: 128343970, 128343971, 128343972, 128343973, 128344479.
* L-Formylkynurenine => Formylanthranilate. L-Formylkynurenine + H2O <=> Formylanthranilate + L-Alanine (R03936, EC 3.7.1.3). Catalysed by kynureninase: KYNU.
* Formylanthranilate => Anthranilate. Formylanthranilate + H2O <=> Formate + Anthranilate (R00988, EC 3.5.1.9). Catalysed by arylformamidase: AFMID.
* L-Kynurenine => Anthranilate. L-Kynurenine + H2O <=> Anthranilate + L-Alanine (R00987, EC 3.7.1.3). Catalysed by kynureninase: KYNU.
* L-Kynurenine => 4-(2-Aminophenyl)-2,4-dioxobutanoate. L-Kynurenine + 2-Oxoglutarate <=> 4-(2-Aminophenyl)-2,4-dioxobutanoate + L-Glutamate (R01956, EC 2.6.1.7). Catalysed by kynurenine---oxoglutarate transaminase / cysteine-S-conjugate beta-lyase / glutamine---phenylpyruvate transaminase: KYAT3 (128323456), KYAT1 (128339040); kynurenine/2-aminoadipate aminotransferase: 128327223, AADAT (128328490).
* 3-Hydroxy-L-kynurenine => 4-(2-Amino-3-hydroxyphenyl)-2,4-dioxobutanoate. 3-Hydroxy-L-kynurenine + 2-Oxoglutarate <=> 4-(2-Amino-3-hydroxyphenyl)-2,4-dioxobutanoate + L-Glutamate (R04171, EC 2.6.1.7). Catalysed by kynurenine---oxoglutarate transaminase / cysteine-S-conjugate beta-lyase / glutamine---phenylpyruvate transaminase: KYAT3, KYAT1; kynurenine/2-aminoadipate aminotransferase: 128327223, AADAT.
* 3-Hydroxykynurenamine => 4,8-Dihydroxyquinoline. 3-Hydroxykynurenamine + Oxygen <=> 4,8-Dihydroxyquinoline + Ammonia + Hydrogen peroxide (R04907, EC 1.4.3.4). Catalysed by monoamine oxidase: 128350393, 128350419.
* 2-Oxoadipate => Glutaryl-CoA. 2-Oxoadipate + CoA + NAD+ <=> Glutaryl-CoA + CO2 + NADH + H+ (R01933, EC 1.2.1.-). Catalysed by dihydrolipoyl dehydrogenase: DLD (128326323); 2-oxoglutarate dehydrogenase E2 component (dihydrolipoamide succinyltransferase): DLST (128351512); 2-oxoadipate dehydrogenase E1 component: DHTKD1 (128326498).
* Glutaryl-CoA => Crotonoyl-CoA. Glutaryl-CoA + Electron-transferring flavoprotein <=> Crotonoyl-CoA + Reduced electron-transferring flavoprotein + CO2 (R02488, EC 1.3.8.6). Catalysed by glutaryl-CoA dehydrogenase: GCDH (128343284).
* Crotonoyl-CoA => (S)-3-Hydroxybutanoyl-CoA. (S)-3-Hydroxybutanoyl-CoA <=> Crotonoyl-CoA + H2O (R03026, EC 4.2.1.17). Catalysed by enoyl-CoA hydratase: ECHS1 (128351789); enoyl-CoA hydratase / 3-hydroxyacyl-CoA dehydrogenase / 3,2-trans-enoyl-CoA isomerase: EHHADH (128351913); enoyl-CoA hydratase / long-chain 3-hydroxyacyl-CoA dehydrogenase: HADHA (128325060).
* (S)-3-Hydroxybutanoyl-CoA => Acetoacetyl-CoA. (S)-3-Hydroxybutanoyl-CoA + NAD+ <=> Acetoacetyl-CoA + NADH + H+ (R01975, EC 1.1.1.35). Catalysed by 3-hydroxyacyl-CoA dehydrogenase: HADH (128326176); enoyl-CoA hydratase / 3-hydroxyacyl-CoA dehydrogenase / 3,2-trans-enoyl-CoA isomerase: EHHADH.
* Acetoacetyl-CoA => Acetyl-CoA. 2 Acetyl-CoA <=> CoA + Acetoacetyl-CoA (R00238, EC 2.3.1.9). Catalysed by acetyl-CoA C-acetyltransferase: ACAT2 (128344435), ACAT1 (128351436).
* 5-Hydroxy-L-tryptophan => 5-Hydroxy-N-formylkynurenine. 5-Hydroxy-L-tryptophan + Oxygen <=> 5-Hydroxy-N-formylkynurenine (R02702, EC 1.13.11.52). Catalysed by indoleamine 2,3-dioxygenase: 128334000.
* 5-Hydroxy-N-formylkynurenine => 5-Hydroxykynurenine. 5-Hydroxy-N-formylkynurenine + H2O <=> 5-Hydroxykynurenine + Formate (R04911, EC 3.5.1.9). Catalysed by arylformamidase: AFMID.
* 5-Hydroxykynurenine => 5-Hydroxykynurenamine. 5-Hydroxykynurenamine + CO2 <=> 5-Hydroxykynurenine (R04909, EC 4.1.1.28). Catalysed by aromatic-L-amino-acid/L-tryptophan decarboxylase: DDC.
* 5-Hydroxykynurenamine => 4,6-Dihydroxyquinoline. 5-Hydroxykynurenamine + H2O + Oxygen <=> 4,6-Dihydroxyquinoline + Ammonia + Hydrogen peroxide + H2O (R04908, EC 1.4.3.4). Catalysed by monoamine oxidase: 128350393, 128350419.
* Serotonin => 5-Hydroxyindoleacetaldehyde. Serotonin + H2O + Oxygen <=> 5-Hydroxyindoleacetaldehyde + Ammonia + Hydrogen peroxide (R02908, EC 1.4.3.4). Catalysed by monoamine oxidase: 128350393, 128350419.
* 5-Hydroxyindoleacetaldehyde => 5-Hydroxyindoleacetate. 5-Hydroxyindoleacetaldehyde + NAD+ + H2O <=> 5-Hydroxyindoleacetate + H+ + NADH (R04903, EC 1.2.1.3). Catalysed by aldehyde dehydrogenase (NAD+): ALDH16A1, ALDH3A2, ALDH2; aldehyde dehydrogenase family 9 member A1: ALDH9A1; aldehyde dehydrogenase family 7 member A1: ALDH7A1.
* 5-Hydroxyindoleacetate => 5-Methoxyindoleacetate. S-Adenosyl-L-methionine + 5-Hydroxyindoleacetate <=> S-Adenosyl-L-homocysteine + 5-Methoxyindoleacetate (R04905, EC 2.1.1.4). Catalysed by acetylserotonin O-methyltransferase: 128350417, ASMT.
* 5-Hydroxyindoleacetaldehyde => 5-Hydroxyindoleacetate. 5-Hydroxyindoleacetaldehyde + Oxygen + H2O <=> 5-Hydroxyindoleacetate + Hydrogen peroxide (R04904, EC 1.2.3.1). Catalysed by aldehyde oxidase: 128330392, AOX1 (128339747).
* Serotonin => Formyl-5-hydroxykynurenamine. Serotonin + Oxygen <=> Formyl-5-hydroxykynurenamine (R02909, EC 1.13.11.52). Catalysed by indoleamine 2,3-dioxygenase: 128334000.
* Melatonin => Formyl-N-acetyl-5-methoxykynurenamine. Melatonin + Oxygen <=> Formyl-N-acetyl-5-methoxykynurenamine (R03628, EC 1.13.11.52). Catalysed by indoleamine 2,3-dioxygenase: 128334000.
* Melatonin => 6-Hydroxymelatonin. Melatonin + [Reduced NADPH---hemoprotein reductase] + Oxygen <=> 6-Hydroxymelatonin + [Oxidized NADPH---hemoprotein reductase] + H2O (R03629, EC 1.14.14.1). Catalysed by cytochrome P450 family 1 subfamily B1: 128348029.
* Tryptamine => Indole-3-acetaldehyde. Tryptamine + H2O + Oxygen <=> Indole-3-acetaldehyde + Ammonia + Hydrogen peroxide (R02173, EC 1.4.3.22, 1.4.3.4). Catalysed by monoamine oxidase: 128350393, 128350419; diamine oxidase: AOC1 (128329352).

Modules complete in this genome:
* Melatonin biosynthesis, animals, tryptophan => serotonin => melatonin (M00037)
* Tryptophan metabolism, tryptophan => kynurenine => 2-aminomuconate (M00038)
* NAD biosynthesis, tryptophan => quinolinate => NAD (M00912)
